# beta-Alanine metabolism - Pseudomonas tohonis
KEGG pathway ptw00410
Organism: Pseudomonas tohonis (Prokaryotes > Bacteria > other Gammaproteobacteria > Pseudomonas)
Derived from the reference map by orthology, which does not show that the pathway is active here.
Class: Metabolism > Metabolism of other amino acids

## Reactions
  Propanoyl-CoA <=> Propenoyl-CoA. Electron-transferring flavoprotein + Propanoyl-CoA <=> Reduced electron-transferring flavoprotein + Propenoyl-CoA (R04432, EC 1.3.8.1). Catalysed by butyryl-CoA dehydrogenase: TUM18999_29260.
  Propenoyl-CoA <=> 3-Hydroxypropionyl-CoA. 3-Hydroxypropionyl-CoA <=> Propenoyl-CoA + H2O (R03045, EC 4.2.1.17). Catalysed by enoyl-CoA hydratase: paaF (TUM18999_32760), TUM18999_48240; 3-hydroxyacyl-CoA dehydrogenase / enoyl-CoA hydratase / 3-hydroxybutyryl-CoA epimerase: TUM18999_23600; 3-hydroxyacyl-CoA dehydrogenase / enoyl-CoA hydratase / 3-hydroxybutyryl-CoA epimerase / enoyl-CoA isomerase: fadB (TUM18999_18020).
  3-Oxopropanoate => Acetyl-CoA. 3-Oxopropanoate + CoA + NAD+ <=> Acetyl-CoA + CO2 + NADH + H+ (R00705, EC 1.2.1.18, 1.2.1.27). Catalysed by malonate-semialdehyde dehydrogenase (acetylating) / methylmalonate-semialdehyde dehydrogenase: TUM18999_44140, TUM18999_53350.
  3-Oxopropanoate => Acetyl-CoA. 3-Oxopropanoate + CoA + NADP+ <=> Acetyl-CoA + CO2 + NADPH + H+ (R00706, EC 1.2.1.18). Catalysed by malonate-semialdehyde dehydrogenase (acetylating) / methylmalonate-semialdehyde dehydrogenase: TUM18999_44140, TUM18999_53350.
  3-Oxopropanoate <=> beta-Alanine. L-Alanine + 3-Oxopropanoate <=> Pyruvate + beta-Alanine (R00907, EC 2.6.1.18). Catalysed by beta-alanine--pyruvate transaminase: bauA (TUM18999_53370).
  beta-Alanine => Pantothenate. ATP + (R)-Pantoate + beta-Alanine <=> AMP + Diphosphate + Pantothenate (R02473, EC 6.3.2.1). Catalysed by pantoate--beta-alanine ligase: panC (TUM18999_52530).
  L-Aspartate => beta-Alanine. L-Aspartate <=> beta-Alanine + CO2 (R00489, EC 4.1.1.11). Catalysed by aspartate 1-decarboxylase: panD (TUM18999_52540).
  Spermidine => 1,3-Diaminopropane + 4-Aminobutyraldehyde. Spermidine + Oxygen + H2O <=> 1,3-Diaminopropane + 4-Aminobutyraldehyde + Hydrogen peroxide (R01914, EC 1.5.99.6). Catalysed by spermidine dehydrogenase: spdH (TUM18999_47690).
  4-Aminobutyraldehyde => 4-Aminobutanoate. 4-Aminobutyraldehyde + NAD+ + H2O <=> 4-Aminobutanoate + NADH + H+ (R02549, EC 1.2.1.19). Catalysed by aminobutyraldehyde dehydrogenase: TUM18999_47620, prr (TUM18999_47670).
